Organism: Allofrancisella guangzhouensis 08HL01032, genome GCF_000815225.1 (Gammaproteobacteria); 11 of 14 orthologous groups of one pathway present.

- GlnS, Glutamyl-tRNA synthetase (COG0008; EC 6.1.1.17): SD28_RS00675 (WP_039123103.1, 467 aa), SD28_RS06015 (WP_039125067.1, 554 aa)
  tRNA(Glu) + L-glutamate + ATP = L-glutamyl-tRNA(Glu) + AMP + diphosphate
- HemA, Glutamyl-tRNA reductase (COG0373; EC 1.2.1.70): SD28_RS00305 (WP_039122964.1, 414 aa)
  (S)-4-amino-5-oxopentanoate + tRNA(Glu) + NADP(+) = L-glutamyl-tRNA(Glu) + NADPH + H(+)
- HemL, Glutamate-1-semialdehyde aminotransferase (COG0001; EC 5.4.3.8): SD28_RS04410 (WP_039124476.1, 431 aa), SD28_RS06740 (WP_052251897.1, 435 aa)
  (S)-4-amino-5-oxopentanoate = 5-aminolevulinate
- HemB, Delta-aminolevulinic acid dehydratase (porphobilinogen synthase) (COG0113; EC 4.2.1.24): SD28_RS07155 (WP_039125446.1, 322 aa)
  2 5-aminolevulinate = porphobilinogen + 2 H2O + H(+)
- HemC, Porphobilinogen deaminase (COG0181; EC 2.5.1.61): SD28_RS01390 (WP_039123357.1, 301 aa)
  4 porphobilinogen + H2O = hydroxymethylbilane + 4 NH4(+)
- HemD, Uroporphyrinogen-III synthase (COG1587; EC 4.2.1.75): SD28_RS03010 (WP_039123971.1, 245 aa)
  hydroxymethylbilane = uroporphyrinogen III + H2O
- HemE, Uroporphyrinogen-III decarboxylase (COG0407; EC 4.1.1.37): SD28_RS00780 (WP_039123142.1, 345 aa)
  uroporphyrinogen III + 4 H(+) = coproporphyrinogen III + 4 CO2
- HemF, Coproporphyrinogen III oxidase, oxygen-dependent (COG0408; EC 1.3.3.3): SD28_RS05795 (WP_039124990.1, 308 aa)
  coproporphyrinogen III + O2 + 2 H(+) = protoporphyrinogen IX + 2 CO2 + 2 H2O
- HemN, Coproporphyrinogen III oxidase, SAM-dependent (COG0635; EC 1.3.98.3): SD28_RS00520 (WP_039123047.1, 380 aa)
  coproporphyrinogen III + 2 S-adenosyl-L-methionine = protoporphyrinogen IX + 2 5'-deoxyadenosine + 2 L-methionine + 2 CO2
- HemY, Protoporphyrinogen IX oxidase (COG1232; EC 1.3.3.4): SD28_RS04005 (WP_234385015.1, 395 aa)
  protoporphyrinogen IX + 3 O2 = protoporphyrin IX + 3 H2O2
- HemH, Protoheme ferro-lyase (ferrochelatase) (COG0276; EC 4.99.1.1): SD28_RS05455 (WP_039124891.1, 329 aa)
Not found in this genome: FldA (COG0716), HemJ (COG1981), CysG2 (COG1648)

Pathway or system: Heme biosynthesis.
